Type III secretion system in Falsihalocynthiibacter arcticus PAMC 20958

Genome GCF_000812665.2 (Alphaproteobacteria); 4 of 37 orthologous groups present.

- MltE, Lytic murein transglycosylase or regulatory protein (may contain LysM/invasin domain), includes type III secretion system proteins IagB/IpgF/YsaH (COG0741): RC74_RS08370 (WP_062628184.1, 648 aa), RC74_RS10070 (WP_052275146.1, 382 aa), RC74_RS10090 (WP_039004607.1, 196 aa), RC74_RS17330 (WP_039000673.1, 179 aa)
- SctG, Type III secretion system pilotin YscW/InvH/MxiM, SctG/YbaY family (COG3126): RC74_RS03700 (WP_039001638.1, 245 aa)
- SctN, Flagellar biosynthesis/Type III secretion system ATPase FliI/YscN/InvC/EscN, SctN family (COG1157): RC74_RS06695 (WP_039000277.1, 444 aa)
- SctQ, Flagellar biosynthesis/Type III secretion system protein FliN/YscQ/SpaO/HrcQ, SctQ family (COG1886): RC74_RS07350 (WP_082802213.1, 93 aa)
Not found in this genome: FlgN (COG3418), LcrH (COG6021), LcrQ (COG6030), SctA (COG6009), SctB (COG6010), SctD (COG6011), SctE (COG5613), SctF (COG6012), SctI (COG6013), SctJ (COG4669), SctK (COG6014), SctL (COG1317), SctO (COG6015), SctP (COG6016), SctR (COG4790), SctS (COG4794), SctT (COG4791), SctU (COG4792), SctV (COG4789), SctW (COG6017), SycN (COG6023), TyeA (COG6024), YlqH (COG2257), YopE (COG6025), YopH (COG5599), YopM (COG4886), YopP (COG6026), YopR (COG6028), YopT (COG6029), YscB (COG6020), YscE (COG6019), YscG (COG6018), YscX (COG6022)
